5-phospho-alpha-D-ribose 1-diphosphate biosynthesis in Desulfobacter latus

Class: Metabolic intermediate biosynthesis. Proteins placed by automatic annotation (unreviewed entries).

Sub-pathway: 5-phospho-alpha-D-ribose 1-diphosphate from D-ribose 5-phosphate (route I)
Step 1 of 1: ribose-phosphate diphosphokinase (EC 2.7.6.1). Genes: prs (HXW94_06940, A0A850T6T5)
  D-ribose 5-phosphate + ATP = 5-phospho-alpha-D-ribose 1-diphosphate + AMP + H(+) [RHEA:15609]
